# Cellular respiration > oxidative phosphorylation > ATP synthase complex > peripheral MF1 subcomplex > subunit epsilon

Organism: Miscanthus sinensis
Source: MapMan bin assignment (PLAZA 5.0)

Genes assigned to this bin (2):
- Misin05G195200
- Misin06G179800

Identifier: 2.4.6.2.6
Parent bin: Cellular respiration > oxidative phosphorylation > ATP synthase complex > peripheral MF1 subcomplex
